Clusters of the STRING functional association network
Organism: Cobetia marina

Mixed, incl. ABC transporter, maltose/maltodextrin import, MalK-like, and ABC-type carbohydrate transporter activity: AOM01271.1, AOM02956.1, AOM01272.1, AOM01273.1, AOM01701.1, AOM01702.1, AOM01703.1, AOM03056.1, ugpC, AOM01707.1, ugpC-2, AOM03084.1, AOM01808.1, AOM01809.1
Mixed, incl. ABC transporter, maltose/maltodextrin import, MalK-like, and ABC-type carbohydrate transporter activity: AOM01271.1, AOM02956.1, AOM01272.1, AOM01273.1, ugpC-2, AOM03084.1, AOM01808.1, AOM01809.1
Bacterial extracellular solute-binding protein, and ABC-type glycerol-3-phosphate transporter activity: AOM01701.1, AOM01702.1, AOM01703.1, ugpC, AOM01707.1
ABC transporter, ferric cation import, FbpC, and ABC-type carbohydrate transporter activity: AOM01785.1, AOM01787.1, AOM01788.1, AOM01789.1, AOM01790.1
Mixed, incl. Alpha-amylase domain, and Amino acid permease: AOM00656.1, AOM00657.1, AOM02831.1, AOM01313.1, AOM01705.1, AOM01706.1, AOM01708.1
Mixed, incl. Iron ion transport, and ABC transporter, permease protein, BtuC-like: AOM00275.1, AOM00488.1, AOM00685.1, AOM02844.1, AOM02845.1, AOM00920.1, AOM01006.1, AOM01007.1, AOM01061.1, AOM01062.1, AOM01189.1, AOM01190.1, BFX80_RS07790, AOM01191.1, AOM01298.1, AOM01299.1, icmP, AOM03021.1, AOM01536.1, AOM01537.1, AOM03022.1, AOM01538.1, AOM03028.1, fhuF, AOM01865.1, AOM03144.1, AOM03184.1, AOM03185.1, AOM03186.1, AOM02221.1, pmpM, AOM02222.1, foxA, AOM02315.1, AOM02316.1, AOM02317.1, AOM03208.1, AOM02318.1, AOM02319.1, AOM02320.1, fhuB, bfr, AOM02454.1, AOM03268.1, AOM02573.1, AOM03269.1, AOM02574.1
Mixed, incl. Iron ion transport, and ABC transporter, permease protein, BtuC-like: AOM00275.1, AOM00488.1, AOM02844.1, AOM02845.1, AOM00920.1, AOM01006.1, AOM01007.1, AOM01061.1, AOM01062.1, AOM01189.1, AOM01190.1, BFX80_RS07790, AOM01191.1, AOM01298.1, AOM01299.1, AOM03022.1, AOM01538.1, AOM03028.1, fhuF, AOM03144.1, foxA, AOM02315.1, AOM02316.1, AOM02317.1, AOM03208.1, AOM02318.1, AOM02319.1, AOM02320.1, fhuB, AOM03268.1, AOM02573.1, AOM03269.1, AOM02574.1
Mixed, incl. Iron ion transport, and ABC transporter, permease protein, BtuC-like: AOM00275.1, AOM00488.1, AOM02844.1, AOM02845.1, AOM00920.1, AOM01061.1, AOM01062.1, AOM01189.1, AOM01190.1, BFX80_RS07790, AOM01191.1, AOM01298.1, AOM01299.1, AOM03022.1, AOM01538.1, AOM03028.1, fhuF, AOM03144.1, foxA, AOM02318.1, AOM02319.1, AOM02320.1, fhuB, AOM03268.1, AOM02573.1, AOM03269.1, AOM02574.1
Mixed, incl. ABC transporter, permease protein, BtuC-like, and Periplasmic binding protein: AOM02844.1, AOM02845.1, AOM01189.1, AOM01190.1, BFX80_RS07790, AOM03022.1, AOM01538.1, AOM03028.1, fhuF, AOM03144.1, foxA, AOM02318.1, AOM02319.1, AOM02320.1, fhuB, AOM03268.1, AOM02573.1, AOM03269.1, AOM02574.1
FecCD transport family, and Periplasmic binding protein: AOM01189.1, AOM01190.1, BFX80_RS07790, AOM03268.1, AOM02573.1, AOM03269.1, AOM02574.1
Iron ion transmembrane transport, and FecCD transport family: foxA, AOM02318.1, AOM02319.1, AOM02320.1, fhuB
Mixed, incl. Siderophore metabolic process, and Beta-eliminating lyase: AOM01006.1, AOM01007.1, AOM02315.1, AOM02316.1, AOM02317.1, AOM03208.1
Mixed, incl. Imelysin, and Ferric iron binding: AOM00685.1, icmP, AOM03021.1, AOM01536.1, AOM01537.1, AOM01865.1, AOM03184.1, AOM03185.1, AOM03186.1, AOM02221.1, pmpM, AOM02222.1, bfr, AOM02454.1
Mixed, incl. Imelysin, and WD40/YVTN repeat-like-containing domain superfamily: AOM00685.1, icmP, AOM03021.1, AOM01536.1, AOM01537.1, AOM03184.1, AOM03185.1
Mixed, incl. Branched-chain amino acid transmembrane transporter activity, and Nickel cation binding: AOM00172.1, AOM02731.1, AOM00357.1, AOM02753.1, AOM02754.1, AOM00358.1, AOM02755.1, slyD, AOM00544.1, urtA, urtB, urtC, urtD, urtE, ureD, ureA, ureB, ureC, ureE, ureF, ureG, AOM00995.1, AOM01250.1, livH, braE, livG, livF, AOM01579.1, BFX80_RS13630, ndh
Mixed, incl. Branched-chain amino acid transmembrane transporter activity, and Nickel cation binding: AOM00357.1, AOM02753.1, AOM02754.1, AOM00358.1, AOM02755.1, urtA, urtB, urtC, urtD, urtE, ureD, ureA, ureB, ureC, ureE, ureF, ureG, AOM00995.1, AOM01250.1, livH, braE, livG, livF
Nickel cation binding, and Branched-chain amino acid transmembrane transporter activity: urtA, urtB, urtC, urtD, urtE, ureD, ureA, ureB, ureC, ureE, ureF, ureG
Urea metabolic process, and Nickel insertion: ureA, ureB, ureC, ureE, ureF, ureG
Branched-chain amino acid transmembrane transporter activity, and Periplasmic binding protein domain: urtA, urtB, urtC, urtD, urtE
Branched-chain amino acid transmembrane transporter activity, and Leucine-binding protein domain: AOM00357.1, AOM02753.1, AOM02754.1, AOM00358.1, AOM02755.1, AOM01250.1, livH, braE, livG, livF
Branched-chain amino acid transmembrane transporter activity, and Leucine-binding protein domain: AOM00357.1, AOM02753.1, AOM02754.1, AOM00358.1, AOM02755.1
Branched-chain amino acid transmembrane transporter activity, and Leucine-binding protein domain: AOM01250.1, livH, braE, livG, livF
NADH oxidation, and Protein refolding: AOM00172.1, AOM02731.1, slyD, AOM01579.1, BFX80_RS13630, ndh
Mixed, incl. Protein secretion, and Copper ion binding: AOM00601.1, AOM02863.1, AOM01267.1, AOM01268.1, AOM01269.1, AOM02955.1, AOM01270.1, AOM02973.1, AOM01383.1, AOM01384.1, AOM01385.1, AOM01450.1, AOM01594.1, AOM01595.1, AOM01634.1, AOM01635.1, AOM01640.1, AOM01642.1, tssI, AOM01644.1, tssA, AOM01646.1, tssM, tagF, AOM01649.1, AOM03044.1, tssK, tssJ, tssH, tssG, tssF, tssE, tssC, tssB, AOM01656.1, AOM01657.1, AOM01658.1, AOM01659.1, AOM01660.1, tssI-2, AOM03095.1, brnQ, orn, AOM02056.1, AOM02491.1, AOM03249.1, AOM02492.1, AOM03250.1, AOM02631.1
Mixed, incl. Protein secretion, and Protein kinase domain: AOM00601.1, AOM01267.1, AOM01268.1, AOM01269.1, AOM02955.1, AOM01270.1, AOM02973.1, AOM01383.1, AOM01384.1, AOM01385.1, AOM01450.1, AOM01640.1, AOM01642.1, tssI, AOM01644.1, tssA, AOM01646.1, tssM, tagF, AOM01649.1, AOM03044.1, tssK, tssJ, tssH, tssG, tssF, tssE, tssC, tssB, AOM01656.1, AOM01657.1, AOM01658.1, AOM01659.1, AOM01660.1, tssI-2, orn, AOM02056.1, AOM02491.1, AOM03249.1, AOM02492.1, AOM03250.1
Mixed, incl. Protein secretion, and Protein kinase domain: AOM00601.1, AOM02973.1, AOM01383.1, AOM01384.1, AOM01385.1, AOM01450.1, AOM01640.1, AOM01642.1, tssI, AOM01644.1, tssA, AOM01646.1, tssM, tagF, AOM01649.1, AOM03044.1, tssK, tssJ, tssH, tssG, tssF, tssE, tssC, tssB, AOM01656.1, AOM01657.1, AOM01658.1, AOM01659.1, AOM01660.1, tssI-2, AOM02056.1, AOM02491.1, AOM03249.1, AOM02492.1, AOM03250.1
Mixed, incl. Protein secretion, and Protein kinase domain: AOM01450.1, AOM01640.1, AOM01642.1, tssI, AOM01644.1, tssA, AOM01646.1, tssM, tagF, AOM01649.1, AOM03044.1, tssK, tssJ, tssH, tssG, tssF, tssE, tssC, tssB, AOM01656.1, AOM01657.1, AOM01658.1, AOM01659.1, AOM01660.1, tssI-2, AOM02056.1
Protein secretion, and Protein kinase domain: AOM01450.1, AOM01640.1, AOM01642.1, tssI, AOM01644.1, tssA, AOM01646.1, tssM, tagF, AOM01649.1, AOM03044.1, tssK, tssJ, tssH, tssG, tssF, tssE, tssC, tssB, tssI-2, AOM02056.1
Protein secretion, and Clp, repeat (R) domain: tssI, tssA, AOM01646.1, tssM, tagF, AOM01649.1, AOM03044.1, tssK, tssJ, tssH, tssG, tssF, tssE, tssC, tssB, tssI-2
Protein secretion, and Clp, repeat (R) domain: tssI, tssA, AOM01646.1, tssH, tssG, tssF, tssE, tssC, tssB, tssI-2
Phage tail baseplate hub (GPD), and Protein secretion: tssI, tssA, AOM01646.1, tssC, tssB
Mixed, incl. DNA/RNA polymerase superfamily, and Helicase superfamily c-terminal domain: rpoZ, rapA, recA, AOM00367.1, AOM02923.1, umuD, AOM01489.1, AOM01490.1, AOM03023.1, dinB, dinG, lexA, BFX80_RS13700, sbcD, AOM02300.1, polA
IcmF-related, and Protein secretion: tssM, tagF, AOM01649.1, AOM03044.1, tssK, tssJ
Mixed, incl. DNA/RNA polymerase superfamily, and DNA repair complex: rpoZ, rapA, recA, AOM00367.1, AOM03023.1, dinB, dinG, BFX80_RS13700, sbcD, AOM02300.1, polA
Mixed, incl. Endomembrane system, and Cupredoxin: AOM00601.1, AOM02491.1, AOM03249.1, AOM02492.1, AOM03250.1
DNA repair complex, and 3-5 exonuclease: recA, BFX80_RS13700, sbcD, AOM02300.1, polA
Mixed, incl. Six-hairpin glycosidase superfamily, and Amidohydrolase: AOM01267.1, AOM01268.1, AOM01269.1, AOM02955.1, AOM01270.1, orn
Mixed, incl. Response to peptide, and Pfam phage integrase family: AOM02863.1, AOM01594.1, AOM01595.1, AOM01634.1, AOM01635.1, AOM03095.1, brnQ, AOM02631.1
Mostly uncharacterized, incl. DNA integration, and DNA replication initiation: AOM00007.1, hexR, AOM00842.1, AOM00843.1, AOM00844.1, AOM00845.1, AOM00846.1, AOM00847.1, AOM00848.1, AOM00849.1, AOM00857.1, AOM00858.1, AOM00859.1, AOM00860.1, AOM00861.1, AOM00862.1, AOM00863.1, AOM00864.1, AOM00865.1, AOM00866.1, AOM00867.1, AOM00868.1, AOM00869.1, AOM00870.1, AOM00871.1
Mostly uncharacterized, incl. DNA integration, and Modulation of process of another organism: AOM00007.1, hexR, AOM00842.1, AOM00843.1, AOM00844.1, AOM00857.1, AOM00858.1, AOM00859.1, AOM00860.1, AOM00861.1, AOM00862.1, AOM00863.1, AOM00864.1, AOM00865.1, AOM00866.1, AOM00867.1, AOM00868.1, AOM00869.1, AOM00870.1, AOM00871.1
